MapMan bin: Cell wall organisation > cell wall proteins > hydroxyproline-rich glycoprotein activities > extensin activities > extensin glycosylation > extensin serine O-alpha-galactosyltransferase
Species: Olea europaea
Database: MapMan bin assignment (PLAZA 5.0)
Identifier: 21.4.1.3.3.1
Parent bin: Cell wall organisation > cell wall proteins > hydroxyproline-rich glycoprotein activities > extensin activities > extensin glycosylation

Genes assigned to this bin (4):
Oeu048592.1, Oeu050441.1, Oeu033801.1, Oeu054664.1
